siroheme biosynthesis

Organism: Musa acuminata
Source: BananaCyc enzyme list, placed on PMN pathways by enzyme name (computationally predicted pathway/genome database)

Reaction steps:
1. S-adenosyl-L-methionine + uroporphyrinogen-III => H+ + S-adenosyl-L-homocysteine + precorrin-1 (EC 2.1.1.107; UROPORIIIMETHYLTRANSA-RXN)
   enzyme: S-adenosyl-L-methionine:uroporphyrinogen-III C-methyltransferase, encoded by MA06_G28880
2. S-adenosyl-L-methionine + precorrin-1 => S-adenosyl-L-homocysteine + precorrin-2 (EC 2.1.1.107; RXN-8675)
   enzyme: S-adenosyl-L-methionine:precorrin-1 C-methyltransferase, encoded by MA06_G28880
3. precorrin-2 + NAD+ => 2 H+ + sirohydrochlorin + NADH (EC 1.3.1.76; DIMETHUROPORDEHYDROG-RXN)
   no enzyme is linked to this step in the database
4. sirohydrochlorin + Fe2+ => 2 H+ + siroheme (EC 4.99.1.4; SIROHEME-FERROCHELAT-RXN)
   enzyme: sirohydrochlorin ferrochelatase, encoded by MA10_G26150, MA07_G10750

Genes (3): MA06_G28880, MA10_G26150, MA07_G10750

Identifier: PWY-5194
Pathway class: Porphyrin Compound Biosynthesis
Linked pathways: uroporphyrinogen-III -> tetrapyrrole biosynthesis I (from glutamate)
Evidence in the reference record: experimental

Summary (from the reference record of this pathway):
General background: Siroheme is an iron-containing isobacteriochlorin, a modified tetrapyrrole similar in structure to both heme and chlorophyll that was discovered in 1973 [PMID 4583265]. Siroheme is covalently coupled to an iron-sulfur cluster ([FeS]) to form an electronically integrated metallo-cofactor for delivering electrons to substrate. Siroheme biosynthesis starts by the same route as other tetrapyrroles (see tetrapyrrole biosynthesis I (from glutamate)) and branches out on the intermediate uroporphyrinogen-III. Methylation of uroporphyrinogen-III directs it toward siroheme biosynthesis (this pathway), a heme-like prosthetic group that is found in only two but indispensable plant enzymes, sulfite and nitrite reductases [PMID 9006913]. On the other side decarboxylation of uroporphyrinogen-III results in chlorophyllide a biosynthesis I (aerobic, light-dependent) [PMID 14633982] and/or heme biosynthesis II (anaerobic) [PMID 17416636]. About the pathway: For siroheme synthesis, methylation occurs at positions 2 and 7, forming dihydrosirohydrochlorin (also known as precorrin-2) [PMID 8953249] [PMID 9006913]. The enzyme that catalyzes this reaction(s), uroporphyrin III methyltransferase, requires S-adenosyl-L-methionine as a methyl donor, and has been located in the chloroplast which coincides with the localization of other tetrapyrrole biosynthetic enzymes as well as sulfite and nitrite reductase, for which siroheme constitutes a prosthetic group. For instance, through nitrate metabolism many diverse responses at the mRNA level in Arabidopsis thaliana have been demonstrated to occur that involve various enzymes of essential metabolic and signaling pathways [PMID 10948265]. In contrast to the trifunctional counterpart enzyme in bacteria the corresponding steps in plants are catalyzed by single enzymes [PMID 9006913]. The second step of the three step pathway to siroheme, the oxidation of precorrin-2 to sirohydrochlorin is catalyzed by precorrin-2 dehydrogenase, an enzyme that has not yet been characterized in plants. The final step, the chalation of ferrous iron to sirohydrochlorin forming siroheme is catalyzed by sirohydrochlorin ferrochelatase possessing an integral Fe-S center which has been discussed as indication to the close association with the metabolism of sulfur and iron [PMID 15545265].
